Organism: Petunia axillaris
Source: MapMan bin assignment (PLAZA 5.0)

Genes assigned to this bin (48):
Peaxi162Scf00119g01534, Peaxi162Scf00023g01711, Peaxi162Scf00467g00513, Peaxi162Scf00421g00323, Peaxi162Scf01026g00265, Peaxi162Scf00060g00129, Peaxi162Scf00024g02316, Peaxi162Scf00331g00045, Peaxi162Scf00656g00026, Peaxi162Scf00598g00035, Peaxi162Scf00174g00314, Peaxi162Scf00086g00434, Peaxi162Scf01041g00110, Peaxi162Scf00129g00946, Peaxi162Scf00934g00151, Peaxi162Scf00332g00026, Peaxi162Scf01026g00264, Peaxi162Scf00357g00064, Peaxi162Scf00784g00028, Peaxi162Scf00421g00330, Peaxi162Scf00357g00528, Peaxi162Scf00071g00317, Peaxi162Scf00332g00027, Peaxi162Scf00025g02429, Peaxi162Scf00193g00816,
Peaxi162Scf00421g00322, Peaxi162Scf00023g00155, Peaxi162Scf00542g00017, Peaxi162Scf00601g00047, Peaxi162Scf00025g02433, Peaxi162Scf00003g05227, Peaxi162Scf01290g00223, Peaxi162Scf00601g00035, Peaxi162Scf00421g00329, Peaxi162Scf00735g00033, Peaxi162Scf00498g00733, Peaxi162Scf00914g00528, Peaxi162Scf00205g00720, Peaxi162Scf00421g00332, Peaxi162Scf00876g00441, Peaxi162Scf00025g02219, Peaxi162Scf00320g00512, Peaxi162Scf00687g00002, Peaxi162Scf00012g00036, Peaxi162Scf00683g00343, Peaxi162Scf00129g00925, Peaxi162Scf00664g00056, Peaxi162Scf00039g01017

MapMan bin: Solute transport > carrier-mediated transport > DMT superfamily > solute transporter (UmamiT)
Identifier: 24.2.1.5
Parent bin: Solute transport > carrier-mediated transport > DMT superfamily
